MapMan bin: Protein biosynthesis > organelle machinery > plastidial ribosome > small ribosomal subunit proteome > component psRPS17
Species: Lactuca sativa
Database: MapMan bin assignment (PLAZA 5.0)
Identifier: 17.7.2.2.17
Parent bin: Protein biosynthesis > organelle machinery > plastidial ribosome > small ribosomal subunit proteome

Genes assigned to this bin (1):
- Lsat_1_v5_gn_5_130940
